One subsystem of EMBL GEMs Pseudoxanthomonas spadix BD a59, a genome-scale metabolic model of Pseudoxanthomonas spadix BD a59: 3 reactions and 3 genes.
The model file names no subsystems; reactions are grouped by the subsystem or pathway that their identifiers have in BiGG, VMH, KEGG or MetaCyc, so a group may be only a fragment of its pathway.

- L-2-Amino-3-oxobutanoate + CoA -> Acetyl-CoA + Glycine in the cytosol. Glycine C acetyltransferase  irreversible (EC 2.3.1.37), encoded by WP_014161339.1.
- L-Allo-threonine -> Acetaldehyde + Glycine in the cytosol. L-allo-Threonine Aldolase (EC 4.1.2.5), encoded by WP_014159385.1.
- L-Threonine -> Acetaldehyde + Glycine in the cytosol. Threonine aldolase (EC 4.1.2.5), encoded by WP_014159385.1 or WP_014161921.1.

Genes: WP_014161339.1, WP_014159385.1, WP_014161921.1

Subsystem: Glycine, serine, alanine, and threonine metabolism